Lysine biosynthesis in unclassified Parabacteroides (metagenomic species pangenome msp_0528)
Subsystem of Gut microbiome atlas model msp_0528, a genome-scale metabolic model of unclassified Parabacteroides (metagenomic species pangenome msp_0528). It holds 15 reactions.
The model file names no subsystems; reactions are grouped by the subsystem or pathway that their identifiers have in BiGG, VMH, KEGG or MetaCyc, so a group may be only a fragment of its pathway.

1. L-2-Aminoadipate:2-oxoglutarate aminotransferase (rxn01423), EC 2.6.1.39
   2-Oxoglutarate + L-2-Aminoadipate <-> L-Glutamate + 2-Oxoadipate  (cytosol)

2. Acetyl-L,L-diaminopimelate aminotransferase (rxn03086), EC 2.6.1.-
   2-Oxoglutarate + N-acetyl-LL-2,6-diaminopimelate <-> L-Glutamate + L-2-Acetamido-6-oxopimelate  (cytosol)

3. N-Succinyl-L-2,6-diaminoheptanedioate:2-ocoglytarate (rxn03087), EC 2.6.1.17
   2-Oxoglutarate + N-Succinyl-L-2,6-diaminopimelate <-> L-Glutamate + N-Succinyl-L-2-amino-6-oxopimelate  (cytosol)

4. Acetyl-CoA:L-2,3,4,5-tetrahydrodipicolinate N2-acetyltransferase (rxn03030), EC 2.3.1.89
   H2O + Acetyl-CoA + tetrahydrodipicolinate <-> CoA + L-2-Acetamido-6-oxopimelate  (cytosol)

5. N6-Acetyl-LL-2,6-diaminoheptanedioate amidohydrolase (rxn01972), EC 3.5.1.47
   H2O + N-acetyl-LL-2,6-diaminopimelate -> Acetate + LL-2,6-Diaminopimelate  (cytosol)

6. N-Succinyl-LL-2,6-diaminoheptanedioate amidohydrolase (rxn01973), EC 3.5.1.18
   H2O + N-Succinyl-L-2,6-diaminopimelate <-> Succinate + LL-2,6-Diaminopimelate  (cytosol)

7. LL-2,6-Diaminoheptanedioate 2-epimerase (rxn01974), EC 5.1.1.7
   LL-2,6-Diaminopimelate <-> meso-2,6-Diaminopimelate  (cytosol)

8. meso-2,6-Diaminoheptanedioate carboxy-lyase (rxn00313), EC 4.1.1.20
   H+ + meso-2,6-Diaminopimelate -> CO2 + L-Lysine  (cytosol)

9. N6-(L-1,3-Dicarboxypropyl)-L-lysine:NAD+ oxidoreductase (rxn00510), EC 1.5.1.7
   NADH + 2-Oxoglutarate + L-Lysine + H+ -> H2O + NAD + Saccharopine  (cytosol)

10. meso-2,6-diaminoheptanedioate:NADP+ oxidoreductase (deaminating) (rxn01991), EC 1.4.1.16
   H2O + NADP + meso-2,6-Diaminopimelate <-> NADPH + NH3 + H+ + L-2-Amino-6-oxopimelate  (cytosol)

11. UDP-N-acetylmuramoyl-L-alanyl-D-glutamate:meso-2,6- (rxn02011), EC 6.3.2.13
   ATP + meso-2,6-Diaminopimelate + UDP-N-acetylmuramoyl-L-alanyl-D-glutamate -> ADP + Phosphate + H+ + UDP-N-acetylmuramoyl-L-alanyl-D-gamma-glutamyl-meso-2-6-diaminopimelate  (cytosol)

12. UDP-N-acetylmuramoyl-L-alanyl-D-glutamyl-meso-2,6- (rxn03164), EC 6.3.2.10, 6.3.2.15
   ATP + Ala-Ala + UDP-N-acetylmuramoyl-L-alanyl-D-gamma-glutamyl-meso-2-6-diaminopimelate -> ADP + Phosphate + H+ + UDP-N-acetylmuramoyl-L-alanyl-D-glutamyl-6-carboxy-L-lysyl-D-alanyl- D-alanine  (cytosol)

13. LL-2,6-diaminoheptanedioate:2-oxoglutarate aminotransferase (rxn07441), EC 2.6.1.83
   2-Oxoglutarate + LL-2,6-Diaminopimelate -> H2O + L-Glutamate + H+ + tetrahydrodipicolinate  (cytosol)

14. 2,3,4,5-Tetrahydrodipicolinate:NAD+ oxidoreductase (rxn02928), EC 1.3.1.26
   NAD + tetrahydrodipicolinate <-> NADH + H+ + Dihydrodipicolinate  (cytosol)

15. 2,3,4,5-Tetrahydrodipicolinate:NADP+ oxidoreductase (rxn02929), EC 1.3.1.26
   NADP + tetrahydrodipicolinate <-> NADPH + H+ + Dihydrodipicolinate  (cytosol)